Riboflavin/FAD biosynthesis in Herbiconiux SALV-R1

Genome GCF_013113715.1 (Actinomycetota); 8 of 12 orthologous groups present.

- ribA, GTP cyclohydrolase II (COG0807; EC 3.5.4.25): HL652_RS13280 (WP_253743269.1, 519 aa)
- ArfB, 2-amino-5-formylamino-6-ribosylaminopyrimidin-4-one 5'-monophosphate deformylase (COG1402; EC 3.5.1.102): HL652_RS01770 (WP_253743583.1, 242 aa), HL652_RS09270 (WP_171705068.1, 253 aa), HL652_RS10630 (WP_171705294.1, 266 aa)
- RibD1, Diaminohydroxyphosphoribosylaminopyrimidine deaminase (COG0117; EC 3.5.4.26): HL652_RS13270 (WP_171705760.1, 365 aa)
- RibD2, 5-amino-6-(5-phosphoribosylamino)uracil reductase (COG1985; EC 1.1.1.193): HL652_RS06085 (WP_171704474.1, 296 aa), HL652_RS13270 (WP_171705760.1, 365 aa)
- RibB, 3,4-dihydroxy-2-butanone 4-phosphate synthase (COG0108; EC 4.1.99.12): HL652_RS13280 (WP_253743269.1, 519 aa)
- RibE, 6,7-dimethyl-8-ribityllumazine synthase (COG0054; EC 2.5.1.78): HL652_RS13285 (WP_171705762.1, 161 aa)
- RibC, Riboflavin synthase (COG0307; EC 2.5.1.9): HL652_RS13275 (WP_171705761.1, 217 aa)
- RibF1, FAD synthase (COG0196; EC 2.7.7.2): HL652_RS08985 (WP_171705019.1, 312 aa)
Not found in this genome: gch3 (COG2429), RibCA (COG1731), RifK (COG1339), RibL (COG0615)
